Alanine and Aspartate Metabolism in Agrococcus baldri IAM 15147
Subsystem of EMBL GEMs Agrococcus baldri IAM 15147, a genome-scale metabolic model of Agrococcus baldri IAM 15147. It holds 4 reactions and 5 genes.
The model file names no subsystems; reactions are grouped by the subsystem or pathway that their identifiers have in BiGG, VMH, KEGG or MetaCyc, so a group may be only a fragment of its pathway.

1. Alanine racemase (ALAR), EC 5.1.1.1
   L-Alanine <=> D-Alanine  (cytosol)
   Genes: WP_092915772.1

2. L-asparaginase (ASNNpp), EC 3.5.1.38
   L-Asparagine + H2O => L-Aspartate + Ammonium  (periplasm)

3. L-aspartase (ASPT), EC 4.3.1.1
   L-Aspartate => Fumarate + Ammonium  (cytosol)
   Genes: WP_092914888.1

4. Aspartate transaminase (ASPTA), EC 2.6.1.1
   2-Oxoglutarate + L-Aspartate <=> L-Glutamate + Oxaloacetate  (cytosol)
   Genes: WP_092916414.1 or WP_092917304.1 or WP_092918151.1

Genes: WP_092915772.1, WP_092914888.1, WP_092916414.1, WP_092917304.1, WP_092918151.1